# Steroid biosynthesis - Sulfitobacter sp. SK012
KEGG pathway sulz00100
Organism: Sulfitobacter sp. SK012 (Prokaryotes > Bacteria > Alphaproteobacteria > Sulfitobacter)
The steps and any description are KEGG's general ones. This genome's genes are matched to them by orthology.
Class: Metabolism > Lipid metabolism

Reactions
Delta7-Avenasterol => 5-Dehydroavenasterol. Delta7-Avenasterol + 2 Ferrocytochrome b5 + Oxygen + 2 H+ <=> 5-Dehydroavenasterol + 2 Ferricytochrome b5 + 2 H2O (R07486, EC 1.14.19.20). Catalysed by Delta7-sterol 5-desaturase: C1J03_20010.
Episterol => 5-Dehydroepisterol. Episterol + 2 Ferrocytochrome b5 + Oxygen + 2 H+ <=> 5-Dehydroepisterol + 2 Ferricytochrome b5 + 2 H2O (R07491, EC 1.14.19.20). Catalysed by Delta7-sterol 5-desaturase: C1J03_20010.
Lathosterol => 7-Dehydrocholesterol. Lathosterol + 2 Ferrocytochrome b5 + Oxygen + 2 H+ <=> 7-Dehydrocholesterol + 2 Ferricytochrome b5 + 2 H2O (R07215, EC 1.14.19.20). Catalysed by Delta7-sterol 5-desaturase: C1J03_20010.
Episterol => 5,7,24(28)-Ergostatrienol. Episterol + 2 Ferrocytochrome b5 + Oxygen + 2 H+ <=> 5,7,24(28)-Ergostatrienol + 2 Ferricytochrome b5 + 2 H2O (R07505). Catalysed by Delta7-sterol 5-desaturase: C1J03_20010.
